Solute transport > carrier-mediated transport > APC superfamily > NCS-2 family > purine transporter (AZG)
Setaria italica, MapMan bin assignment (PLAZA 5.0)

Identifier: 24.2.3.3.1
Parent bin: Solute transport > carrier-mediated transport > APC superfamily > NCS-2 family

Genes assigned to this bin (2):
- Seita.3G284700
- Seita.2G153000
